Lysine biosynthesis - Thauera aromatica
KEGG pathway tak00300
Organism: Thauera aromatica (Prokaryotes > Bacteria > Betaproteobacteria > Thauera)
Genes are placed on KEGG's reference pathway by orthology. The organism may not use every step.
Only part of this genome's gene assignments is listed here.
Class: Metabolism > Amino acid metabolism

Reactions
  L-Aspartate => 4-Phospho-L-aspartate. ATP + L-Aspartate <=> ADP + 4-Phospho-L-aspartate (R00480, EC 2.7.2.4). Catalysed by aspartate kinase: Tharo_1088.
  4-Phospho-L-aspartate => L-Aspartate 4-semialdehyde. L-Aspartate 4-semialdehyde + Orthophosphate + NADP+ <=> 4-Phospho-L-aspartate + NADPH + H+ (R02291, EC 1.2.1.11). Catalysed by aspartate-semialdehyde dehydrogenase: Tharo_1184.
  2,3,4,5-Tetrahydrodipicolinate => N-Succinyl-2-L-amino-6-oxoheptanedioate. Succinyl-CoA + 2,3,4,5-Tetrahydrodipicolinate + H2O <=> CoA + N-Succinyl-2-L-amino-6-oxoheptanedioate (R04365, EC 2.3.1.117). Catalysed by 2,3,4,5-tetrahydropyridine-2,6-dicarboxylate N-succinyltransferase: Tharo_2077.
  N-Succinyl-2-L-amino-6-oxoheptanedioate <=> N-Succinyl-LL-2,6-diaminoheptanedioate. N-Succinyl-LL-2,6-diaminoheptanedioate + 2-Oxoglutarate <=> N-Succinyl-2-L-amino-6-oxoheptanedioate + L-Glutamate (R04475, EC 2.6.1.17). Catalysed by acetylornithine/N-succinyldiaminopimelate aminotransferase: Tharo_1689; N-succinyldiaminopimelate aminotransferase: Tharo_2076.
  meso-2,6-Diaminoheptanedioate => UDP-N-acetylmuramoyl-L-alanyl-gamma-D-glutamyl-meso-2,6-diaminopimelate. ATP + UDP-N-acetylmuramoyl-L-alanyl-D-glutamate + meso-2,6-Diaminoheptanedioate <=> ADP + Orthophosphate + UDP-N-acetylmuramoyl-L-alanyl-gamma-D-glutamyl-meso-2,6-diaminopimelate (R02788, EC 6.3.2.13). Catalysed by UDP-N-acetylmuramoyl-L-alanyl-D-glutamate--2,6-diaminopimelate ligase: Tharo_0919.
  L-Homoserine <=> L-Aspartate 4-semialdehyde. L-Homoserine + NAD+ <=> L-Aspartate 4-semialdehyde + NADH + H+ (R01773, EC 1.1.1.3). Catalysed by homoserine dehydrogenase: Tharo_1781.
  L-Homoserine <=> L-Aspartate 4-semialdehyde. L-Homoserine + NADP+ <=> L-Aspartate 4-semialdehyde + NADPH + H+ (R01775, EC 1.1.1.3). Catalysed by homoserine dehydrogenase: Tharo_1781.

Modules complete in this genome
  Lysine biosynthesis, succinyl-DAP pathway, aspartate => lysine (M00016)
